Protein biosynthesis > organelle machinery > mitochondrial ribosome > small ribosomal subunit proteome > component mtRPS2
Oryza sativa ssp. indica, MapMan bin assignment (PLAZA 5.0)

Identifier: 17.7.1.2.1
Parent bin: Protein biosynthesis > organelle machinery > mitochondrial ribosome > small ribosomal subunit proteome

Genes assigned to this bin (1):
- OsR498G0022207000.01
